Alpha-ribazole biosynthesis in Clostridium kluyveri DSM 555

Class: Nucleoside biosynthesis. Proteins placed by automatic annotation (unreviewed entries).

Sub-pathway: alpha-ribazole from 5,6-dimethylbenzimidazole
Step 1 of 2: nicotinate-nucleotide--dimethylbenzimidazole phosphoribosyltransferase (EC 2.4.2.21). Genes: cobT (CKL_2908, A5N1C3)
  5,6-dimethylbenzimidazole + nicotinate beta-D-ribonucleotide = alpha-ribazole 5'-phosphate + nicotinate + H(+) [RHEA:11196]
